# Chromatin organisation > organelle machinery > SWI-B chromatin-remodeling complexes > component SWIB

Organism: Helianthus annuus
Source: MapMan bin assignment (PLAZA 5.0)

Genes assigned to this bin (5):
- HanXRQChr15g0473831
- HanXRQChr16g0509121
- HanXRQChr01g0018471
- HanXRQChr10g0303211
- HanXRQChr01g0025031

Identifier: 12.6.1.1
Parent bin: Chromatin organisation > organelle machinery > SWI-B chromatin-remodeling complexes
